Organism: Thalassococcus S3, genome GCF_004216475.1 (Alphaproteobacteria); 14 of 15 orthologous groups of one pathway present.

- NuoB, NADH:ubiquinone oxidoreductase 20 kD subunit (chain B) or related Fe-S oxidoreductase (COG0377; EC 7.1.1.2): CFI11_RS08855 (WP_130405087.1, 173 aa)
  a ubiquinone + NADH + 5 H(+)(in) = a ubiquinol + NAD(+) + 4 H(+)(out)
- NuoD, NADH:ubiquinone oxidoreductase 49 kD subunit (chain D) (COG0649; EC 7.1.1.2): CFI11_RS08870 (WP_130409972.1, 403 aa)
  a ubiquinone + NADH + 5 H(+)(in) = a ubiquinol + NAD(+) + 4 H(+)(out)
- NuoA, NADH:ubiquinone oxidoreductase subunit 3 (chain A) (COG0838; EC 7.1.1.2): CFI11_RS08850 (WP_130405085.1, 121 aa)
  a ubiquinone + NADH + 5 H(+)(in) = a ubiquinol + NAD(+) + 4 H(+)(out)
- NuoJ, NADH:ubiquinone oxidoreductase subunit 6 (chain J) (COG0839; EC 7.1.1.2): CFI11_RS08955 (WP_130405121.1, 200 aa)
  a ubiquinone + NADH + 5 H(+)(in) = a ubiquinol + NAD(+) + 4 H(+)(out)
- NuoC, NADH:ubiquinone oxidoreductase 27 kD subunit (chain C) (COG0852; EC 7.1.1.2): CFI11_RS08865 (WP_130405089.1, 201 aa)
  a ubiquinone + NADH + 5 H(+)(in) = a ubiquinol + NAD(+) + 4 H(+)(out)
- NuoH, NADH:ubiquinone oxidoreductase subunit 1 (chain H) (COG1005; EC 7.1.1.2): CFI11_RS08930 (WP_130405111.1, 345 aa)
  a ubiquinone + NADH + 5 H(+)(in) = a ubiquinol + NAD(+) + 4 H(+)(out)
- NuoN, NADH:ubiquinone oxidoreductase subunit 2 (chain N) (COG1007; EC 7.1.1.2): CFI11_RS08975 (WP_130405127.1, 480 aa)
  a ubiquinone + NADH + 5 H(+)(in) = a ubiquinol + NAD(+) + 4 H(+)(out)
- NuoM, NADH:ubiquinone oxidoreductase subunit 4 (chain M) (COG1008; EC 7.1.1.2): CFI11_RS08970 (WP_130405125.1, 513 aa)
  a ubiquinone + NADH + 5 H(+)(in) = a ubiquinol + NAD(+) + 4 H(+)(out)
- NuoL, Membrane H+-translocase/NADH:ubiquinone oxidoreductase subunit 5 (chain L)/Multisubunit Na+/H+ antiporter, MnhA subunit (COG1009; EC 7.1.1.2): CFI11_RS05595 (WP_130403887.1, 525 aa), CFI11_RS07090 (WP_130404442.1, 755 aa), CFI11_RS08965 (WP_130405123.1, 702 aa)
  a ubiquinone + NADH + 5 H(+)(in) = a ubiquinol + NAD(+) + 4 H(+)(out)
- NuoG, NADH dehydrogenase/NADH:ubiquinone oxidoreductase 75 kD subunit (chain G) (COG1034; EC 7.1.1.2): CFI11_RS08920 (WP_130405107.1, 672 aa)
  a ubiquinone + NADH + 5 H(+)(in) = a ubiquinol + NAD(+) + 4 H(+)(out)
- NuoI, Formate hydrogenlyase subunit 6/NADH:ubiquinone oxidoreductase 23 kD subunit (chain I) (COG1143; EC 7.1.1.2): CFI11_RS08940 (WP_130405115.1, 164 aa)
  a ubiquinone + NADH + 5 H(+)(in) = a ubiquinol + NAD(+) + 4 H(+)(out)
- NuoF, NADH:ubiquinone oxidoreductase, NADH-binding 51 kD subunit (chain F) (COG1894; EC 7.1.1.2): CFI11_RS08890 (WP_130405097.1, 432 aa), CFI11_RS16045 (WP_130407713.1, 561 aa)
  a ubiquinone + NADH + 5 H(+)(in) = a ubiquinol + NAD(+) + 4 H(+)(out)
- NuoE, NADH:ubiquinone oxidoreductase 24 kD subunit (chain E) (COG1905; EC 7.1.1.2): CFI11_RS08875 (WP_130405091.1, 377 aa), CFI11_RS16045 (WP_130407713.1, 561 aa)
  a ubiquinone + NADH + 5 H(+)(in) = a ubiquinol + NAD(+) + 4 H(+)(out)
- NDUFA12, NADH:ubiquinone oxidoreductase NDUFA12 subunit (Leigh syndrome) (COG3761): CFI11_RS15235 (WP_130407421.1, 128 aa)
Not found in this genome: NuoK (COG0713)

Pathway or system: NADH dehydrogenase.
